# Amino acid metabolism > amino acid degradation > arginine > urease accessory protein activities

Organism: Glycine max
Source: MapMan bin assignment (MapMan store resource 533)

Amino acid metabolism > amino acid degradation > arginine > urease accessory protein activities > urease accessory protein (ureD) (2):
- LOC547706 (urease accessory protein UreD)
- LOC100800094 (urease accessory protein D)

Amino acid metabolism > amino acid degradation > arginine > urease accessory protein activities > urease accessory protein (ureF) (2):
LOC100797024, LOC547960

Amino acid metabolism > amino acid degradation > arginine > urease accessory protein activities > urease accessory protein (ureG) (1):
- EU3 (Ni-binding urease accessory protein UreG)

Identifier: 4.6.1.3
Parent bin: Amino acid metabolism > amino acid degradation > arginine
Child terms with annotated genes: Amino acid metabolism > amino acid degradation > arginine > urease accessory protein activities > urease accessory protein (ureD) (2); Amino acid metabolism > amino acid degradation > arginine > urease accessory protein activities > urease accessory protein (ureF) (2); Amino acid metabolism > amino acid degradation > arginine > urease accessory protein activities > urease accessory protein (ureG) (1)
